TADA3: predicted functional interactions
Reactome functional interaction network. Organism: Homo sapiens.

TADA3 has a predicted functional interaction (classifier score) with CXXC1 (0.96), ING5 (0.96), KAT8 (0.96), KMT2B (0.91), MCRS1 (0.91), PHF20 (0.93), SRCAP (0.92), TAF5 (0.90), TBP (0.89), YEATS4 (0.92).